Organism: Pisum sativum

Inferred computationally, by protein orthology, from the curated rice pathway; names of forms and residue numbers follow that pathway's proteins.

Steps:

Step 1: Naringenin 3-dioxygenase
Reaction: naringenin + O2 + 2OG -> CO2 + SUCCA + dihydrokaempferol
Takes place in: cytosol
Catalysed by: Homologues of naringenin,2-oxoglutarate 3-dioxygenase (LOC_OS04G56700.1), flavanone 3-dioxygenase activity (EC 1.14.11.9)
Where:
  naringenin = (S)-naringenin
  2OG = 2-oxoglutarate(2-)
  SUCCA = succinate(2-)
  Homologues of naringenin,2-oxoglutarate 3-dioxygenase (LOC_OS04G56700.1) = any of Psat4g099840, Psat4g100080, Psat4g099800, Psat4g097880

Genes (4): Psat4g097880, Psat4g099800, Psat4g099840, Psat4g100080

Pathway: Flavonoid biosynthesis
Plant Reactome R-PSA-1119531; GO: flavonoid biosynthetic process (GO:0009813)

Part of: Secondary metabolism